Organism: Amborella trichopoda
Source: MapMan bin assignment (PLAZA 5.0)

Genes assigned to this bin (1):
- ATR0705G107

MapMan bin: Protein biosynthesis > aminoacyl-tRNA synthetase activities > arginine-tRNA ligase
Identifier: 17.2.2
Parent bin: Protein biosynthesis > aminoacyl-tRNA synthetase activities
